Organism: Mus musculus (translated from human by orthology)

Regulation collected from pathway and interaction resources:
- Ar (Androgen receptor) regulates transcription of [this gene product] [HTRIdb; PMID 20610535]

Target: Zbtb39
Identifier: Q6PDK0